Organism: Pontixanthobacter rizhaonensis. Proteins placed by automatic annotation (unreviewed entries).

Sub-pathway: N(2)-acetyl-L-ornithine from L-glutamate
Step 1 of 4: amino-acid N-acetyltransferase (EC 2.3.1.1); glutamate N-acetyltransferase (EC 2.3.1.35). Genes: argJ (HKD42_03785, A0A848QNP5)
  L-glutamate + acetyl-CoA = N-acetyl-L-glutamate + CoA + H(+) [RHEA:24292]
  N(2)-acetyl-L-ornithine + L-glutamate = N-acetyl-L-glutamate + L-ornithine [RHEA:15349]
Step 2 of 4: acetylglutamate kinase (EC 2.7.2.8). Genes: argB (HKD42_09940, A0A848QFH1)
  N-acetyl-L-glutamate + ATP = N-acetyl-L-glutamyl 5-phosphate + ADP [RHEA:14629]
Step 3 of 4: N-acetyl-gamma-glutamyl-phosphate reductase (EC 1.2.1.38). Genes: argC (HKD42_01760, A0A848QID7)
  N-acetyl-L-glutamate 5-semialdehyde + phosphate + NADP(+) = N-acetyl-L-glutamyl 5-phosphate + NADPH + H(+) [RHEA:21588]
Step 4 of 4: acetylornithine transaminase (EC 2.6.1.11). Genes: argD (HKD42_12160, A0A848QTN2)
  N(2)-acetyl-L-ornithine + 2-oxoglutarate = N-acetyl-L-glutamate 5-semialdehyde + L-glutamate [RHEA:18049]

Sub-pathway: carbamoyl phosphate from bicarbonate
Step 1 of 1: carbamoyl-phosphate synthase (glutamine-hydrolyzing) (EC 6.3.5.5). Genes: carA (HKD42_04605, A0A848QKX1)
  hydrogencarbonate + L-glutamine + 2 ATP + H2O = carbamoyl phosphate + L-glutamate + 2 ADP + phosphate + 2 H(+) [RHEA:18633]
  L-glutamine + H2O = L-glutamate + NH4(+) [RHEA:15889]
Step 1 of 1: carbamoyl-phosphate synthase (glutamine-hydrolyzing) (EC 6.3.5.5); carbamoyl-phosphate synthase (ammonia) (EC 6.3.4.16). Genes: carB (HKD42_04620, A0A848QME0)
  hydrogencarbonate + L-glutamine + 2 ATP + H2O = carbamoyl phosphate + L-glutamate + 2 ADP + phosphate + 2 H(+) [RHEA:18633]
  hydrogencarbonate + NH4(+) + 2 ATP = carbamoyl phosphate + 2 ADP + phosphate + 2 H(+) [RHEA:18029]

Sub-pathway: L-arginine from L-ornithine and carbamoyl phosphate
Step 2 of 3: argininosuccinate synthase (EC 6.3.4.5). Genes: argG (HKD42_06550, A0A848QNL9)
  L-citrulline + L-aspartate + ATP = 2-(N(omega)-L-arginino)succinate + AMP + diphosphate + H(+) [RHEA:10932]
Step 3 of 3: argininosuccinate lyase (EC 4.3.2.1). Genes: argH (HKD42_02080, A0A848QMR8)
  2-(N(omega)-L-arginino)succinate = fumarate + L-arginine [RHEA:24020]

Pathway: L-arginine biosynthesis (amino-acid biosynthesis) in Pontixanthobacter rizhaonensis.
